Organism: Quercus lobata

Inferred computationally, by protein orthology, from the curated rice pathway; names of forms and residue numbers follow that pathway's proteins.

Steps in order:

Reaction 1: ent-copalyl diphosphate synthase
Inputs: geranylgeranyl diphosphate
Outputs: ent-copalyl diphosphate
Location: plastid stroma
Catalysed by: QL12p021436 [chloroplast], ent-copalyl diphosphate synthase activity (EC 5.5.1.13)
Where:
  geranylgeranyl diphosphate = 2-trans,6-trans,10-trans-geranylgeranyl diphosphate
  ent-copalyl diphosphate = 5beta,9alpha,10alpha-labda-8(20),13-dien-15-yl diphosphate
Followed by: step 2

Reaction 2: Ent-kaurene synthase
Inputs: ent-copalyl diphosphate [plastid stroma]
Outputs: PPi [chloroplast] + ent-kaur-16-ene [plastid stroma]
Catalysed by: Ent-kaurene synthase [chloroplast], ent-kaurene synthase activity (EC 4.2.3.19)
Where:
  ent-kaur-16-ene = ent-kaurene
  Ent-kaurene synthase = any of Homologues of ent-kaurene synthase, LOC115983925
  Homologues of ent-kaurene synthase = any of LOC115983925, QL04p093653

Participating genes (3): LOC115983925, QL04p093653, QL12p021436

These steps make up the pathway: Ent-kaurene biosynthesis
Plant Reactome R-QLO-1119348; GO: ent-kaurene biosynthetic process (GO:0033332)

Part of: Secondary metabolism